Phenylacetate degradation in Kribbella amoyensis

Class: Aromatic compound metabolism. Proteins placed by automatic annotation (unreviewed entries).

Member: phenylacetate--CoA ligase (EC 6.2.1.30). Genes: FB561_1416 (A0A561BNG4)
  2-phenylacetate + ATP + CoA = phenylacetyl-CoA + AMP + diphosphate [RHEA:20956]
